A KEGG organism pathway
Organism: Corynebacterium renale (Prokaryotes > Bacteria > Actinomycetota > Corynebacterium)
Derived from the reference map by orthology, which does not show that the pathway is active here.

Reaction sequence 1:
1. D-Glyceraldehyde 3-phosphate + Pyruvate <=> 1-Deoxy-D-xylulose 5-phosphate. Pyruvate + D-Glyceraldehyde 3-phosphate <=> 1-Deoxy-D-xylulose 5-phosphate + CO2 (R05636, EC 2.2.1.7). Catalysed by 1-deoxy-D-xylulose-5-phosphate synthase: dxs (NCTC7448_02054).
2. 1-Deoxy-D-xylulose 5-phosphate => 2-C-Methyl-D-erythritol 4-phosphate. 2-C-Methyl-D-erythritol 4-phosphate + NADP+ <=> 1-Deoxy-D-xylulose 5-phosphate + NADPH + H+ (R05688, EC 1.1.1.267). Catalysed by 1-deoxy-D-xylulose-5-phosphate reductoisomerase: dxr (NCTC7448_02138).
3. 2-C-Methyl-D-erythritol 4-phosphate => 4-(Cytidine 5'-diphospho)-2-C-methyl-D-erythritol. 2-C-Methyl-D-erythritol 4-phosphate + CTP <=> 4-(Cytidine 5'-diphospho)-2-C-methyl-D-erythritol + Diphosphate (R05633, EC 2.7.7.60). Catalysed by 2-C-methyl-D-erythritol 4-phosphate cytidylyltransferase: ispD (NCTC7448_00434).
4. 4-(Cytidine 5'-diphospho)-2-C-methyl-D-erythritol => 2-Phospho-4-(cytidine 5'-diphospho)-2-C-methyl-D-erythritol. 4-(Cytidine 5'-diphospho)-2-C-methyl-D-erythritol + ATP <=> 2-Phospho-4-(cytidine 5'-diphospho)-2-C-methyl-D-erythritol + ADP (R05634, EC 2.7.1.148). Catalysed by 4-diphosphocytidyl-2-C-methyl-D-erythritol kinase: ispE (NCTC7448_01524).
5. 2-Phospho-4-(cytidine 5'-diphospho)-2-C-methyl-D-erythritol => 2-C-Methyl-D-erythritol 2,4-cyclodiphosphate. 2-Phospho-4-(cytidine 5'-diphospho)-2-C-methyl-D-erythritol <=> 2-C-Methyl-D-erythritol 2,4-cyclodiphosphate + CMP (R05637, EC 4.6.1.12). Catalysed by 2-C-methyl-D-erythritol 2,4-cyclodiphosphate synthase: IspF (NCTC7448_00433).
6. 2-C-Methyl-D-erythritol 2,4-cyclodiphosphate => 1-Hydroxy-2-methyl-2-butenyl 4-diphosphate. 2-C-Methyl-D-erythritol 2,4-cyclodiphosphate + 2 Reduced ferredoxin <=> 1-Hydroxy-2-methyl-2-butenyl 4-diphosphate + H2O + 2 Oxidized ferredoxin (R08689, EC 1.17.7.1). Catalysed by (E)-4-hydroxy-3-methylbut-2-enyl-diphosphate synthase: ispG (NCTC7448_02136). Alternatively: 1-Hydroxy-2-methyl-2-butenyl 4-diphosphate + H2O + Oxidized flavodoxin <=> 2-C-Methyl-D-erythritol 2,4-cyclodiphosphate + Reduced flavodoxin (R10859, EC 1.17.7.3). Catalysed by (E)-4-hydroxy-3-methylbut-2-enyl-diphosphate synthase: ispG.
7. 1-Hydroxy-2-methyl-2-butenyl 4-diphosphate => Isopentenyl diphosphate. 1-Hydroxy-2-methyl-2-butenyl 4-diphosphate + 2 Reduced ferredoxin + 2 H+ <=> Isopentenyl diphosphate + 2 Oxidized ferredoxin + H2O (R05884, EC 1.17.7.4). Catalysed by 4-hydroxy-3-methylbut-2-en-1-yl diphosphate reductase: ispH (NCTC7448_01612).
8. Isopentenyl diphosphate <=> Dimethylallyl diphosphate (R01123, EC 5.3.3.2). Catalysed by isopentenyl-diphosphate Delta-isomerase: idi (NCTC7448_00139).

Reaction sequence 2:
1. Dimethylallyl diphosphate + Isopentenyl diphosphate => Geranyl diphosphate. Dimethylallyl diphosphate + Isopentenyl diphosphate <=> Diphosphate + Geranyl diphosphate (R01658, EC 2.5.1.1). Catalysed by geranylgeranyl diphosphate synthase, type I: ispB_1 (NCTC7448_00023), ispB_2 (NCTC7448_00524).
2. Geranyl diphosphate + Isopentenyl diphosphate => trans,trans-Farnesyl diphosphate. Geranyl diphosphate + Isopentenyl diphosphate <=> Diphosphate + trans,trans-Farnesyl diphosphate (R02003, EC 2.5.1.10). Catalysed by geranylgeranyl diphosphate synthase, type I: ispB_1, ispB_2.
3. trans,trans-Farnesyl diphosphate + Isopentenyl diphosphate => Geranylgeranyl diphosphate. trans,trans-Farnesyl diphosphate + Isopentenyl diphosphate <=> Diphosphate + Geranylgeranyl diphosphate (R02061, EC 2.5.1.29). Catalysed by geranylgeranyl diphosphate synthase, type I: ispB_1, ispB_2.

Further reactions:
  Geranyl diphosphate + Isopentenyl diphosphate => 2-cis,6-trans-Farnesyl diphosphate. Geranyl diphosphate + Isopentenyl diphosphate <=> 2-cis,6-trans-Farnesyl diphosphate + Diphosphate (R08528, EC 2.5.1.68). Catalysed by short-chain Z-isoprenyl diphosphate synthase: uppS1 (NCTC7448_01598).
  1-Hydroxy-2-methyl-2-butenyl 4-diphosphate => Dimethylallyl diphosphate. Dimethylallyl diphosphate + 2 Oxidized ferredoxin + H2O <=> 1-Hydroxy-2-methyl-2-butenyl 4-diphosphate + 2 Reduced ferredoxin + 2 H+ (R08210, EC 1.17.7.4). Catalysed by 4-hydroxy-3-methylbut-2-en-1-yl diphosphate reductase: ispH.
  trans,trans-Farnesyl diphosphate => di-trans,poly-cis-Undecaprenyl diphosphate. trans,trans-Farnesyl diphosphate + 8 Isopentenyl diphosphate <=> di-trans,poly-cis-Undecaprenyl diphosphate + 8 Diphosphate (R06447, EC 2.5.1.31). Catalysed by undecaprenyl diphosphate synthase: uppS (NCTC7448_00122).

The pathway described above: Terpenoid backbone biosynthesis - Corynebacterium renale
KEGG pathway crl00900
Class: Metabolism > Metabolism of terpenoids and polyketides

Modules complete in this genome:
  C10-C20 isoprenoid biosynthesis, bacteria (M00364)
  C10-C20 isoprenoid biosynthesis, archaea (M00365)
  C5 isoprenoid biosynthesis, non-mevalonate pathway (M00096)
